Organism: Zea mays
Source: MaizeCyc Gramene table (computationally predicted pathway/genome database)

Reactions in order:
1. 5-phospho-α-D-ribose 1-diphosphate + L-glutamine + H2O => 5-phospho-β-D-ribosylamine + diphosphate + L-glutamate (EC 2.4.2.14)
   enzyme: Amidophosphoribosyltransferase, encoded by GBWI-63484, GBWI-55704
   enzyme: 5-phosphoribosyl-1-pyrophosphate amidotransferase, encoded by GBWI-75637
2. 5-phospho-β-D-ribosylamine + ATP + glycine => H+ + ADP + phosphate + N1-(5-phospho-β-D-ribosyl)glycinamide (EC 6.3.4.13)
   enzyme: Succinate--CoA ligase (GDP-forming), encoded by GBWI-67689
   enzyme: Phosphoribosylamine--glycine ligase, encoded by GBWI-63931, GBWI-55121, GBWI-63932
3. an N10-formyltetrahydrofolate + N1-(5-phospho-β-D-ribosyl)glycinamide => a tetrahydrofolate + N2-formyl-N1-(5-phospho-β-D-ribosyl)glycinamide + H+ (EC 2.1.2.2)
   enzyme: Protein-synthesizing GTPase, encoded by GBWI-78825, GBWI-76540
   enzyme: Phosphoribosylglycinamide formyltransferase, encoded by GBWI-54104
4. ATP + N2-formyl-N1-(5-phospho-β-D-ribosyl)glycinamide + L-glutamine + H2O => H+ + L-glutamate + ADP + phosphate + 2-(formamido)-N1-(5-phospho-β-D-ribosyl)acetamidine (EC 6.3.5.3)
   enzyme: Phosphoribosylformylglycinamidine synthase, encoded by GBWI-87230, GBWI-77509
5. ATP + 2-(formamido)-N1-(5-phospho-β-D-ribosyl)acetamidine => H+ + ADP + phosphate + 5-amino-1-(5-phospho-β-D-ribosyl)imidazole (EC 6.3.3.1)
   enzyme: Phosphoribosylformylglycinamidine cyclo-ligase, encoded by GBWI-72106
   enzyme: phosphoribosylformylglycinamidine cyclo-ligase, chloroplast / phosphoribosyl-aminoimidazole synthetase / AIR synthase (PUR5), encoded by GBWI-63038

Genes (14): GBWI-63484, GBWI-55704, GBWI-75637, GBWI-67689, GBWI-63931, GBWI-55121, GBWI-63932, GBWI-78825, GBWI-54104, GBWI-76540, GBWI-87230, GBWI-77509, GBWI-72106, GBWI-63038

This is the pathway 5-aminoimidazole ribonucleotide biosynthesis I

Identifier: PWY-6121
Pathway class: 5-Aminoimidazole Ribonucleotide Biosynthesis
Part of: purine nucleotides de novo biosynthesis II; superpathway of 5-aminoimidazole ribonucleotide biosynthesis
Linked pathways: glycine -> glycine biosynthesis I; 5-amino-1-(5-phospho-β-D-ribosyl)imidazole -> inosine-5'-phosphate biosynthesis I
Evidence in the reference record: experimental

Summary (from the reference record of this pathway):
5-amino-1-(5-phospho-β-D-ribosyl)imidazole (AIR) is a key intermediate in the biosynthesis of purine nocleotides and thiamine. It is synthesized from 5-phospho-α-D-ribose 1-diphosphate (PRPP) in 5 steps, catalyzed by the enzymes amidophosphoribosyl transferase, phosphoribosylamine-glycine ligase, phosphoribosylglycinamide formyltransferase, phosphoribosylformylglycinamide synthetase and phosphoribosylformylglycinamide cyclo-ligase. The pathway is highly conserved among organisms, but its regulation and the organization of the genes encoding the enzymes vary. Regulation of the pathway has been well studied in microbes such as Escherichia coli, Bacillus subtilis and Saccharomyces cerevisiae, but little is known about its regulation in higher eukaryotes [PMID 8938402]. Some organisms, such as the mycoplasmas, do not biosynthesize purine and pyrimidine bases de novo and must rely on salvage pathways [PMID 11737647].
